Purine nucleoside salvage in Puniceibacterium antarcticum

Class: Purine metabolism. Proteins placed by automatic annotation (unreviewed entries).

Member: purine-nucleoside phosphorylase (EC 2.4.2.1). Genes: P775_21955 (A0A2G8R979)
  a purine D-ribonucleoside + phosphate = a purine nucleobase + alpha-D-ribose 1-phosphate [RHEA:19805]
